A KEGG organism pathway
Organism: Frateuria soli (Prokaryotes > Bacteria > other Gammaproteobacteria > Frateuria)
Genes are placed on KEGG's reference pathway by orthology. The organism may not use every step.

Reaction sequence 1 (genes listed for only part of it)
1. Acetyl-CoA <=> Acetoacetyl-CoA. 2 Acetyl-CoA <=> CoA + Acetoacetyl-CoA (R00238, EC 2.3.1.9). Catalysed by acetyl-CoA C-acetyltransferase: LQ771_10485, LQ771_14695.
2. Acetoacetyl-CoA + Acetyl-CoA => (S)-3-Hydroxy-3-methylglutaryl-CoA. Reaction R01978. No gene is listed for this step.
3. (S)-3-Hydroxy-3-methylglutaryl-CoA => Acetoacetate + Acetyl-CoA. (S)-3-Hydroxy-3-methylglutaryl-CoA <=> Acetyl-CoA + Acetoacetate (R01360, EC 4.1.3.4). Catalysed by hydroxymethylglutaryl-CoA lyase: LQ771_10605.
4. Acetoacetate <=> (R)-3-Hydroxybutanoate. (R)-3-Hydroxybutanoate + NAD+ <=> Acetoacetate + NADH + H+ (R01361, EC 1.1.1.30). Catalysed by 3-hydroxybutyrate dehydrogenase: LQ771_14645.
5. From the product of step 3: Acetoacetate => Acetone. Reaction R01366. No gene is listed for this step.

Further reactions
  Acetoacetate <=> Acetoacetyl-CoA. Succinyl-CoA + Acetoacetate <=> Succinate + Acetoacetyl-CoA (R00410, EC 2.8.3.5). Catalysed by 3-oxoacid CoA-transferase subunit B: LQ771_03710.
  Succinate <=> Fumarate. Quinone + Succinate <=> Hydroquinone + Fumarate (R02164, EC 1.3.5.1). Catalysed by succinate dehydrogenase flavoprotein subunit: sdhA (LQ771_05910); succinate dehydrogenase iron-sulfur subunit: LQ771_05915; succinate dehydrogenase cytochrome b subunit: sdhC (LQ771_05900); succinate dehydrogenase membrane anchor subunit: sdhD (LQ771_05905).
  Crotonoyl-CoA <=> (S)-3-Hydroxybutanoyl-CoA. (S)-3-Hydroxybutanoyl-CoA <=> Crotonoyl-CoA + H2O (R03026, EC 4.2.1.150, 4.2.1.17). Catalysed by short-chain-enoyl-CoA hydratase: LQ771_04240; 3-hydroxyacyl-CoA dehydrogenase / enoyl-CoA hydratase / 3-hydroxybutyryl-CoA epimerase: LQ771_07990.
  (S)-3-Hydroxybutanoyl-CoA <=> Acetoacetyl-CoA. (S)-3-Hydroxybutanoyl-CoA + NAD+ <=> Acetoacetyl-CoA + NADH + H+ (R01975, EC 1.1.1.35). Catalysed by 3-hydroxyacyl-CoA dehydrogenase / enoyl-CoA hydratase / 3-hydroxybutyryl-CoA epimerase: LQ771_07990; 3-hydroxyacyl-CoA dehydrogenase: LQ771_07430.
  (S)-3-Hydroxybutanoyl-CoA <=> (R)-3-Hydroxybutanoyl-CoA (R03276, EC 5.1.2.3). Catalysed by 3-hydroxyacyl-CoA dehydrogenase / enoyl-CoA hydratase / 3-hydroxybutyryl-CoA epimerase: LQ771_07990.
  (R)-3-Hydroxybutanoyl-CoA <=> Acetoacetyl-CoA. (R)-3-Hydroxybutanoyl-CoA + NADP+ <=> Acetoacetyl-CoA + NADPH + H+ (R01977, EC 1.1.1.36). Catalysed by acetoacetyl-CoA reductase: phbB (LQ771_10810).
  (R)-3-Hydroxybutanoyl-CoA <=> Poly-beta-hydroxybutyrate. n (R)-3-Hydroxybutanoyl-CoA <=> Poly-beta-hydroxybutyrate + n CoA (R04254, EC 2.3.1.304). Catalysed by poly[(R)-3-hydroxyalkanoate] polymerase subunit PhaC: phaC (LQ771_08620); poly[(R)-3-hydroxyalkanoate] polymerase subunit PhaE: LQ771_08625.
  Poly-beta-hydroxybutyrate <=> (R)-3-((R)-3-Hydroxybutanoyloxy)butanoate. Poly-beta-hydroxybutyrate + H2O <=> Poly[(R)-3-hydroxybutanoate]x + (R)-3-((R)-3-Hydroxybutanoyloxy)butanoate (R05118, EC 3.1.1.75). Catalysed by poly(3-hydroxybutyrate) depolymerase: phaZ (LQ771_02170).
  (R)-3-((R)-3-Hydroxybutanoyloxy)butanoate <=> (R)-3-Hydroxybutanoate. (R)-3-((R)-3-Hydroxybutanoyloxy)butanoate + H2O <=> 2 (R)-3-Hydroxybutanoate (R00048, EC 3.1.1.22). Catalysed by hydroxybutyrate-dimer hydrolase: LQ771_09545.
  Succinyl-CoA <=> Succinate. Succinyl-CoA + Acetate <=> Acetyl-CoA + Succinate (R10343, EC 2.8.3.18). Catalysed by succinyl-CoA:acetate CoA-transferase: LQ771_07510.

The pathway described above: Butanoate metabolism - Frateuria soli
KEGG pathway fsg00650
Class: Metabolism > Carbohydrate metabolism
